A KEGG organism pathway
Organism: Brevibacterium spongiae (Prokaryotes > Bacteria > Actinomycetota > Brevibacterium)
Projected from a reference pathway through KEGG orthologs, so not all of it need apply to this organism.

Genes
* L1F31_03135: glycosyltransferase family 4 protein [K02851; EC 2.7.8.33, 2.7.8.35]
* L1F31_08325: undecaprenyl/decaprenyl-phosphate alpha-N-acetylglucosaminyl 1-phosphate transferase [K02851; EC 2.7.8.33, 2.7.8.35]

This pathway is O-Antigen repeat unit biosynthesis - Brevibacterium spongiae.
KEGG pathway bspo00542
Class: Metabolism > Glycan biosynthesis and metabolism

O-antigen is a repetitive glycan polymer synthesized as the most variable part in the lipopolysaccharide (LPS) biosynthesis (map00541). Structural diversity of O-antigen repeat units results from genetic diversity as summarized here for completely sequenced Escherichia coli genomes, many of which are for pathogenic strains.
